Protein translocation > chloroplast > thylakoid membrane Tat translocation system > component Tha4
Davidia involucrata, MapMan bin assignment (PLAZA 5.0)

Identifier: 23.1.6.2
Parent bin: Protein translocation > chloroplast > thylakoid membrane Tat translocation system

Genes assigned to this bin (2):
- Dinv04734
- Dinv10012
